Organism: Streptomyces venezuelae. Proteins placed by automatic annotation (unreviewed entries).

Sub-pathway: (R)-pantoate from 3-methyl-2-oxobutanoate
Step 1 of 2: 3-methyl-2-oxobutanoate hydroxymethyltransferase (EC 2.1.2.11). Genes: panB (DEJ47_10420, A0A5P2BAP4)
  (6R)-5,10-methylene-5,6,7,8-tetrahydrofolate + 3-methyl-2-oxobutanoate + H2O = 2-dehydropantoate + (6S)-5,6,7,8-tetrahydrofolate [RHEA:11824]

Sub-pathway: beta-alanine from L-aspartate
Step 1 of 1: aspartate 1-decarboxylase (EC 4.1.1.11). Genes: panD (DEJ47_34120, A0A5P2BM51)
  L-aspartate + H(+) = beta-alanine + CO2 [RHEA:19497]

Sub-pathway: (R)-pantothenate from (R)-pantoate and beta-alanine
Step 1 of 1: pantoate--beta-alanine ligase (AMP-forming) (EC 6.3.2.1). Genes: panC (DEJ47_21175, A0A5P2BDS4)
  (R)-pantoate + beta-alanine + ATP = (R)-pantothenate + AMP + diphosphate + H(+) [RHEA:10912]

Pathway: (R)-pantothenate biosynthesis (cofactor biosynthesis) in Streptomyces venezuelae.
